Isopentenyl diphosphate biosynthesis via DXP pathway in Pseudomonas meliae

Class: Isoprenoid biosynthesis. Proteins placed by automatic annotation (unreviewed entries).

Sub-pathway: isopentenyl diphosphate from 1-deoxy-D-xylulose 5-phosphate
Step 1 of 6: 1-deoxy-D-xylulose-5-phosphate reductoisomerase (EC 1.1.1.267). Genes: dxr (ALO64_01043, A0A0N8S3Y7)
  2-C-methyl-D-erythritol 4-phosphate + NADP(+) = 1-deoxy-D-xylulose 5-phosphate + NADPH + H(+) [RHEA:13717]
Step 2 of 6: 2-C-methyl-D-erythritol 4-phosphate cytidylyltransferase (EC 2.7.7.60). Genes: ispD (ALO64_01026, A0A0P9VDE3)
  2-C-methyl-D-erythritol 4-phosphate + CTP + H(+) = 4-CDP-2-C-methyl-D-erythritol + diphosphate [RHEA:13429]
Step 3 of 6: 4-(cytidine 5'-diphospho)-2-C-methyl-D-erythritol kinase (EC 2.7.1.148). Genes: ispE (ALO64_02241, A0A0P9ZKY0)
  4-CDP-2-C-methyl-D-erythritol + ATP = 4-CDP-2-C-methyl-D-erythritol 2-phosphate + ADP + H(+) [RHEA:18437]
Step 4 of 6: 2-C-methyl-D-erythritol 2,4-cyclodiphosphate synthase (EC 4.6.1.12). Genes: ispF (ALO64_01022, A0A0P9VDF3)
  4-CDP-2-C-methyl-D-erythritol 2-phosphate = 2-C-methyl-D-erythritol 2,4-cyclic diphosphate + CMP [RHEA:23864]
Step 5 of 6: (E)-4-hydroxy-3-methylbut-2-enyl-diphosphate synthase (flavodoxin) (EC 1.17.7.3). Genes: ispG (ALO64_01398, A0A0P9V0N8)
  (2E)-4-hydroxy-3-methylbut-2-enyl diphosphate + oxidized [flavodoxin] + H2O + 2 H(+) = 2-C-methyl-D-erythritol 2,4-cyclic diphosphate + reduced [flavodoxin] [RHEA:43604]
Step 6 of 6: 4-hydroxy-3-methylbut-2-enyl diphosphate reductase (EC 1.17.7.4). Genes: ispH (ALO64_02999, A0A0N8S1Q3)
  dimethylallyl diphosphate + 2 oxidized [2Fe-2S]-[ferredoxin] + H2O = (2E)-4-hydroxy-3-methylbut-2-enyl diphosphate + 2 reduced [2Fe-2S]-[ferredoxin] + 2 H(+) [RHEA:24825]
  isopentenyl diphosphate + 2 oxidized [2Fe-2S]-[ferredoxin] + H2O = (2E)-4-hydroxy-3-methylbut-2-enyl diphosphate + 2 reduced [2Fe-2S]-[ferredoxin] + 2 H(+) [RHEA:24488]
